TCA cycle in Prosthecochloris aestuarii DSM 271

Genome GCF_000020625.1 (Chlorobiota); 11 of 16 orthologous groups present.

- GltA, Citrate synthase (COG0372; EC 2.3.3.16): PAES_RS05480 (WP_012505662.1, 610 aa), PAES_RS09330 (WP_012506415.1, 448 aa)
- AcnA, Aconitase A (COG1048; EC 4.2.1.3): PAES_RS11015 (WP_012506747.1, 906 aa)
- AcnB, Aconitase B (COG1049; EC 4.2.1.3): PAES_RS03460 (WP_012505279.1, 855 aa)
- IcdM, Isocitrate dehydrogenase (COG2838; EC 1.1.1.42): PAES_RS08380 (WP_012506228.1, 739 aa)
- LeuB, Isocitrate dehydrogenase (COG0473; EC 1.1.1.42): PAES_RS03710 (WP_012505324.1, 353 aa)
- SucD, Succinyl-CoA synthetase, alpha subunit (COG0074; EC 6.2.1.5): PAES_RS02035 (WP_012504997.1, 300 aa), PAES_RS05480 (WP_012505662.1, 610 aa)
- SucC, Succinyl-CoA synthetase, beta subunit (COG0045; EC 6.2.1.5): PAES_RS03025 (WP_012505200.1, 390 aa), PAES_RS05475 (WP_012505661.1, 399 aa)
- SdhA, Succinate dehydrogenase, flavoprotein subunit (COG1053; EC 1.3.5.1): PAES_RS01235 (WP_012504842.1, 567 aa), PAES_RS11220 (WP_012506786.1, 584 aa)
- SdhB/FrdB, Succinate dehydrogenase, Fe-S protein subunit (COG0479; EC 1.3.5.1): PAES_RS01240 (WP_012504843.1, 340 aa), PAES_RS03820 (WP_041702434.1, 231 aa)
- FumC, Fumarase hydratase, class II (COG0114; EC 4.2.1.2): PAES_RS04555 (WP_012505484.1, 465 aa)
- Mdh, Malate dehydrogenase (COG0039; EC 1.1.1.37): PAES_RS08010 (WP_012506154.1, 310 aa)
Not found in this genome: Icd (COG0538), SucA (COG0567), TtdA (COG1951), FumA (COG1838), AllD (COG2055)
